# Base excision repair - Gloeobacter violaceus
KEGG pathway gvi03410
Organism: Gloeobacter violaceus (Prokaryotes > Bacteria > Cyanobacteriota > Gloeobacter)
Projected from a reference pathway through KEGG orthologs, so not all of it need apply to this organism.
Class: Genetic Information Processing > Replication and repair

[Genes]
  gll0656: ORF_ID:gll0656 [K10773; EC 3.2.2.-, 4.2.99.18]
  gll1821: ORF_ID:gll1821 [K10773; EC 3.2.2.-, 4.2.99.18]
  gll0866: ORF_ID:gll0866 [K03575; EC 3.2.2.31]
  ORF_ID:gll2491 (gll2491): similar to N-methylpurine-DNA glycosylase [K03652; EC 3.2.2.21]
  fpg (gll3407): ORF_ID:gll3407 [K10563; EC 3.2.2.23, 4.2.99.18]
  ORF_ID:gll2018 (gll2018): probable DNA-3-methyladenine glycosylase [K01247; EC 3.2.2.21]
  glr3609: ORF_ID:glr3609 [K13529; EC 3.2.2.21]
  ORF_ID:glr2408 (glr2408): probable DNA polymerase related protein [K21929; EC 3.2.2.27]
  glr0140: ORF_ID:glr0140 [K01142; EC 3.1.11.2]
  polA (gll0636): ORF_ID:gll0636 [K02335; EC 2.7.7.7]
  recJ (glr0041): ORF_ID:glr0041 [K07462; EC 3.1.-.-]
  glr0727: ORF_ID:glr0727 [K01972; EC 6.5.1.2]
